Target: ZBTB16
Organism: Homo sapiens
Evidence: text mining, prediction, high-throughput screens or automatic expansion of pathway diagrams; not curated as such by hand
Identifier: Q05516
Protein name: Zinc finger and BTB domain-containing protein 16

Text-mined or predicted regulation:
1. ZBTB16 (Zinc finger and BTB domain-containing protein 16) induces transcription of ZBTB16 [ExTRI; PMID 18000064, 19648967, 21949697, 22558183, 23355739, 24821728]
2. RARA (Retinoic acid receptor alpha) induces transcription of ZBTB16 [ExTRI, GEREDB; PMID 11106752, 21949697, 24821728]
3. GFI1 (Zinc finger protein Gfi-1) induces transcription of ZBTB16 [ExTRI; PMID 19723763]
4. ID2 (DNA-binding protein inhibitor ID-2) induces transcription of ZBTB16 [ExTRI; PMID 19723763]
5. MECOM (Histone-lysine N-methyltransferase MECOM) induces transcription of ZBTB16 [ExTRI, GEREDB; PMID 12200691]
6. Transcription factors without a cited paper, each regulates transcription of ZBTB16: ARNT, ATF3, CREB1, E2F6, EOMES, ETV1, FLI1, FOSL1, FOXA2, GABPA, GATA1, GATA3, HIF1A, HOXB13, IKZF1, JUN, KDM5B, KLF1, KLF3, LYL1, MEIS1, MYB, NFE2, NME2, NR2F2, NR3C1, ONECUT1, PBX2, PDX1, PGR, PPARG, PRDM1, REST, RUNX2, SIX2, SMAD1, SOX2, STAT3, STAT5A, STAT5B, TCF3, TCF7L2, THAP1, TP73, VDR, YY1, ZC3H8, ZNF750 [ReMap, DoRothEA confidence D]; CEBPA, CTCF, FOS, FOXA1, FOXP1, GATA2, HNF4A, RUNX1, SPI1, TAL1, ZNF263 [PAZAR, ReMap, DoRothEA confidence B]; EGR1, ESR1, ETS1, MITF, PRDM14, STAT1 [PAZAR, DoRothEA confidence D]; FOXO1 [ARACNe-GTEx, ReMap, DoRothEA confidence C]
7. Phosphorylation at Ser76 by MAPK8 [PhosphoNetworks]
8. Phosphorylation at Ser184 by MAPK8 [PhosphoNetworks]
9. Phosphorylation at Ser197 by MAPK8 [PhosphoNetworks]
10. Phosphorylation at Ser256 by MAPK8 [PhosphoNetworks]
11. Phosphorylation at Thr282 by MAPK8 [PhosphoNetworks]